Organism: Manihot esculenta
Source: MapMan bin assignment (MapMan store resource 540)

Scaffold component (1):
- LOC110601716 (cullin-4)

Core adapter component (1):
LOC110618138

COP10-DET1 module (2):
- LOC110600932 (constitutive photomorphogenesis protein 10)
- LOC110601444 (light-mediated development protein DET1)

Substrate adaptor activities (10):
- LOC110600703 (protein SPA1-RELATED 3)
- LOC110609236 (protein ALTERED SEED GERMINATION 2)
- LOC110612231 (protein SPA1-RELATED 3)
- LOC110613422 (DDB1- and CUL4-associated factor 8)
- LOC110614760 (protein SUPPRESSOR OF PHYA-105 1)
- LOC110626089 (protein SPA1-RELATED 2)
- LOC110626683 (DDB1- and CUL4-associated factor 8)
- LOC110626928 (DDB1- and CUL4-associated factor 8)
- LOC110628285 (E3 ubiquitin-protein ligase COP1)
- LOC110630172 (WD repeat-containing protein 70)

MapMan bin: Protein homeostasis > ubiquitin-proteasome system > ubiquitin-fold protein conjugation > Cullin-based ubiquitylation complexes > CUL4-DDB1 E3 ubiquitin ligase complexes
Identifier: 19.2.2.8.3
Parent bin: Protein homeostasis > ubiquitin-proteasome system > ubiquitin-fold protein conjugation > Cullin-based ubiquitylation complexes
Child terms with annotated genes: Protein homeostasis > ubiquitin-proteasome system > ubiquitin-fold protein conjugation > Cullin-based ubiquitylation complexes > CUL4-DDB1 E3 ubiquitin ligase complexes > scaffold component CUL4 (1); Protein homeostasis > ubiquitin-proteasome system > ubiquitin-fold protein conjugation > Cullin-based ubiquitylation complexes > CUL4-DDB1 E3 ubiquitin ligase complexes > core adapter component DDB1 (1); Protein homeostasis > ubiquitin-proteasome system > ubiquitin-fold protein conjugation > Cullin-based ubiquitylation complexes > CUL4-DDB1 E3 ubiquitin ligase complexes > COP10-DET1 module (2); Protein homeostasis > ubiquitin-proteasome system > ubiquitin-fold protein conjugation > Cullin-based ubiquitylation complexes > CUL4-DDB1 E3 ubiquitin ligase complexes > substrate adaptor activities (10)
